Pathway: Glutathione metabolism - Pan troglodytes (chimpanzee)
KEGG pathway ptr00480
Organism: Pan troglodytes (chimpanzee) (Eukaryotes > Animals > Mammals > Primates)
Projected from a reference pathway through KEGG orthologs, so not all of it need apply to this organism.
Class: Metabolism > Metabolism of other amino acids

[Glutathione biosynthesis, glutamate => glutathione (module M00118, complete in this genome)]
(1) L-Glutamate => gamma-L-Glutamyl-L-cysteine. ATP + L-Glutamate + L-Cysteine <=> ADP + Orthophosphate + gamma-L-Glutamyl-L-cysteine (R00894, EC 6.3.2.2). Catalysed by glutamate---cysteine ligase catalytic subunit: GCLC (742732); glutamate---cysteine ligase regulatory subunit: GCLM (457034).
(2) gamma-L-Glutamyl-L-cysteine => Glutathione. ATP + gamma-L-Glutamyl-L-cysteine + Glycine <=> ADP + Orthophosphate + Glutathione (R00497, EC 6.3.2.3). Catalysed by glutathione synthase: GSS (745328).

[Further reactions]
* gamma-L-Glutamyl-L-cysteine => L-Cysteine + 5-Oxoproline. gamma-L-Glutamyl-L-cysteine <=> 5-Oxoproline + L-Cysteine (R02743, EC 4.3.2.9). Catalysed by gamma-glutamylcyclotransferase: GGCT (463327).
* 5-Oxoproline => L-Glutamate. ATP + 5-Oxoproline + 2 H2O <=> ADP + Orthophosphate + L-Glutamate (R00251, EC 3.5.2.9). Catalysed by 5-oxoprolinase (ATP-hydrolysing): OPLAH (101057616), 112204102.
* NADPH + Glutathione disulfide => NADP+ + Glutathione. 2 Glutathione + NADP+ <=> Glutathione disulfide + NADPH + H+ (R00115, EC 1.8.1.7). Catalysed by glutathione reductase (NADPH): GSR (464099).
* Glutathione => Glutathione disulfide. Hydrogen peroxide + 2 Glutathione <=> Glutathione disulfide + 2 H2O (R00274, EC 1.11.1.9). Catalysed by glutathione peroxidase: GPX7 (469325), GPX1 (461015), GPX6 (471920), GPX3 (471703), GPX2 (467483), GPX8 (461872).
* Glutathione => Cys-Gly + L-Glutamate. Glutathione + H2O <=> Cys-Gly + L-Glutamate (R00494, EC 3.4.19.13). Catalysed by gamma-glutamyltranspeptidase / glutathione hydrolase: GGT7 (458194), GGT6 (454447); gamma-glutamyltranspeptidase / glutathione hydrolase / leukotriene-C4 hydrolase: GGT1 (470168), GGT5 (458711), GGTLC1 (743622), 100610580, GGTLC2 (107966459), GGT2P (748760), 749018.
* Cys-Gly => Glycine + L-Cysteine. Cys-Gly + H2O <=> L-Cysteine + Glycine (R00899, EC 3.4.11.1, 3.4.11.2). Catalysed by aminopeptidase N: ANPEP (107968418); cytosol aminopeptidase: LAP3 (461132).
* Glutathione + L-Amino acid => (5-L-Glutamyl)-L-amino acid + Cys-Gly. Glutathione + L-Amino acid <=> Cys-Gly + (5-L-Glutamyl)-L-amino acid (R01262, EC 2.3.2.2). Catalysed by gamma-glutamyltranspeptidase / glutathione hydrolase: GGT7, GGT6; gamma-glutamyltranspeptidase / glutathione hydrolase / leukotriene-C4 hydrolase: GGT1, GGT5, GGTLC1, 100610580, GGTLC2, GGT2P, 749018.
* (5-L-Glutamyl)-L-amino acid <=> 5-Oxoproline + L-Amino acid (R03749, EC 4.3.2.9). Catalysed by gamma-glutamylcyclotransferase: GGCT.
* Glutathione => Glutathione disulfide. Insulin + 2 Glutathione <=> Reduced insulin + Glutathione disulfide (R02824, EC 1.8.4.2). Catalysed by protein-disulfide reductase (glutathione): TXNDC12 (100610643).
* Glutathione => Glutathione disulfide. Lipid hydroperoxide + 2 Glutathione <=> Lipid + Glutathione disulfide + 2 H2O (R03167, EC 1.11.1.12). Catalysed by phospholipid-hydroperoxide glutathione peroxidase: GPX4 (741876).
* RX + Glutathione => R-S-Glutathione. RX + Glutathione <=> Halide + R-S-Glutathione (R03522, EC 2.5.1.18). Catalysed by glutathione S-transferase: MGST3 (457477), 470264, GSTA2 (462769), GSTA3 (462770), GSTA4 (462771), MGST2 (737085), GSTM3 (457128), GSTM5 (745685), GSTT2B (458962), GSTO2 (450720), 107972616, GSTO1 (450719), GSTA5 (741887), GSTA1 (100611543), GSTM4 (457094), GSTM1 (745723), MGST1 (740580), 748759, 107966203, 472094, 100611839, 112206707, 112206709; prostaglandin-H2 D-isomerase / glutathione transferase: HPGDS (743219); glutathione S-transferase kappa 1: GSTK1 (463802); glutathione S-transferase P: GSTP1 (745954); glutathione transferase: LANCL1 (459917).
* R-S-Glutathione => R-S-Cysteinylglycine + L-Glutamate. R-S-Glutathione + H2O <=> R-S-Cysteinylglycine + L-Glutamate (R03916, EC 2.3.2.2). Catalysed by gamma-glutamyltranspeptidase / glutathione hydrolase: GGT7, GGT6; gamma-glutamyltranspeptidase / glutathione hydrolase / leukotriene-C4 hydrolase: GGT1, GGT5, GGTLC1, 100610580, GGTLC2, GGT2P, 749018.
* R-S-Cysteinylglycine => S-Substituted L-cysteine + Glycine. R-S-Cysteinylglycine + H2O <=> S-Substituted L-cysteine + Glycine (R04951, EC 3.4.11.1, 3.4.11.2). Catalysed by aminopeptidase N: ANPEP; cytosol aminopeptidase: LAP3.
* S-Substituted L-cysteine + Acetyl-CoA => S-Substituted N-acetyl-L-cysteine. Acetyl-CoA + S-Substituted L-cysteine <=> CoA + S-Substituted N-acetyl-L-cysteine (R04950, EC 2.3.1.80). Catalysed by N-acetyltransferase 8: NAT8 (470406), NAT8B (739241).
* Glutathione => Glutathione disulfide. Protein dithiol + Glutathione disulfide <=> Protein disulfide + 2 Glutathione (R03915, EC 1.8.4.2). Catalysed by protein-disulfide reductase (glutathione): TXNDC12.
* Glutathione <=> Cys-Gly + 5-Oxoproline (R11861, EC 4.3.2.7). Catalysed by glutathione-specific gamma-glutamylcyclotransferase: CHAC1 (467659), CHAC2 (459228).
* Glutathione => Glutathione disulfide. 2 Glutathione + ROOH <=> Glutathione disulfide + H2O + ROH (R12578, EC 1.11.1.27). Catalysed by peroxiredoxin 6: 738041, PRDX6 (469589).
* Spermidine => Spermine. S-Adenosylmethioninamine + Spermidine <=> 5'-Methylthioadenosine + Spermine (R02869, EC 2.5.1.22). Catalysed by spermine synthase: SMS (107966193), 739762.
* Tryparedoxin => Tryparedoxin disulfide. 2'-Deoxyribonucleoside diphosphate + Tryparedoxin disulfide + H2O <=> Ribonucleoside diphosphate + Tryparedoxin (R08363, EC 1.17.4.1). Catalysed by ribonucleoside-diphosphate reductase subunit M1: RRM1 (450974); ribonucleoside-diphosphate reductase subunit M2: RRM2B (472832), RRM2 (459024).
* Trypanothione => Trypanothione disulfide. 2'-Deoxyribonucleoside diphosphate + Trypanothione disulfide + H2O <=> Ribonucleoside diphosphate + Trypanothione (R08364, EC 1.17.4.1). Catalysed by ribonucleoside-diphosphate reductase subunit M1: RRM1; ribonucleoside-diphosphate reductase subunit M2: RRM2B, RRM2.
* NADP+ => NADPH. Isocitrate + NADP+ <=> 2-Oxoglutarate + CO2 + NADPH + H+ (R00267, EC 1.1.1.42). Catalysed by isocitrate dehydrogenase: IDH1 (460113), IDH2 (453645).
* NADP+ => NADPH. 6-Phospho-D-gluconate + NADP+ <=> D-Ribulose 5-phosphate + CO2 + NADPH + H+ (R01528, EC 1.1.1.44). Catalysed by 6-phosphogluconate dehydrogenase: PGD (100612990), 459464.
* L-Ornithine => Putrescine. L-Ornithine <=> Putrescine + CO2 (R00670, EC 4.1.1.17). Catalysed by ornithine decarboxylase: ODC1 (459027).
* Putrescine => Spermidine. S-Adenosylmethioninamine + Putrescine <=> 5'-Methylthioadenosine + Spermidine (R01920, EC 2.5.1.16). Catalysed by spermidine synthase: SRM (107974880).
* Cadaverine => Aminopropylcadaverine. S-Adenosylmethioninamine + Cadaverine <=> 5'-Methylthioadenosine + Aminopropylcadaverine (R08359, EC 2.5.1.16). Catalysed by spermidine synthase: SRM.

[Modules complete in this genome]
* Glutathione biosynthesis, glutamate => glutathione (M00118)
